Organism: Drosophila melanogaster
Source: FlyCyc (gene list; steps from MetaCyc) (computationally predicted pathway/genome database)

Steps:
1. lanosterol + a reduced [NADPH-hemoprotein reductase] + dioxygen => 14-hydroxylanosterol + an oxidized [NADPH-hemoprotein reductase] + H2O (EC 1.14.13.70)
2. 14-hydroxylanosterol + a reduced [NADPH-hemoprotein reductase] + dioxygen => 14-oxolanosterol + an oxidized [NADPH-hemoprotein reductase] + 2 H2O (EC 1.14.13.70)
3. 14-oxolanosterol + a reduced [NADPH-hemoprotein reductase] + dioxygen => 4,4-dimethyl-cholesta-8,14,24-trienol + an oxidized [NADPH-hemoprotein reductase] + H2O + formate + H+ (EC 1.14.13.70)
4. 4,4-dimethyl-cholesta-8,14,24-trienol + NADPH + H+ => 4,4-dimethylzymosterol + NADP+ (EC 1.3.1.70)
5. 4,4-dimethylzymosterol + 2 ferrocytochrome b5 + dioxygen + 2 H+ => 4α-hydroxymethyl-4β-methyl-5α-cholesta-8,24-dien-3β-ol + 2 ferricytochrome b5 + H2O (EC 1.14.13.72)
6. 4α-hydroxymethyl-4β-methyl-5α-cholesta-8,24-dien-3β-ol + 2 ferrocytochrome b5 + dioxygen + 2 H+ => 4α-formyl-4β-methyl-5α-cholesta-8,24-dien-3β-ol + 2 ferricytochrome b5 + 2 H2O (EC 1.14.13.72)
7. 4α-formyl-4β-methyl-5α-cholesta-8,24-dien-3β-ol + 2 ferrocytochrome b5 + dioxygen + H+ => 4α-carboxy-4β-methyl-5α-cholesta-8,24-dien-3β-ol + 2 ferricytochrome b5 + H2O (EC 1.14.13.72)
8. 4α-carboxy-4β-methyl-5α-cholesta-8,24-dien-3β-ol + NAD(P)+ => 3-dehydro-4-methylzymosterol + NAD(P)H + CO2 (EC 1.1.1.170)
9. H+ + 3-dehydro-4-methylzymosterol + NADPH => 4α-methyl-zymosterol + NADP+ (EC 1.1.1.270)
10. 4α-methyl-zymosterol + 2 ferrocytochrome b5 + dioxygen + 2 H+ => 4α-hydroxymethyl-5α-cholesta-8,24-dien-3β-ol + 2 ferricytochrome b5 + H2O (EC 1.14.13.72)
11. 4α-hydroxymethyl-5α-cholesta-8,24-dien-3β-ol + 2 ferrocytochrome b5 + dioxygen + 2 H+ => 4α-formyl-5α-cholesta-8,24-dien-3β-ol + 2 ferricytochrome b5 + 2 H2O (EC 1.14.13.72)
12. 4α-formyl-5α-cholesta-8,24-dien-3β-ol + 2 ferrocytochrome b5 + dioxygen + H+ => 4α-carboxy-5α-cholesta-8,24-dien-3β-ol + 2 ferricytochrome b5 + H2O (EC 1.14.13.72)
13. 4α-carboxy-5α-cholesta-8,24-dien-3β-ol + NAD(P)+ => zymosterone + NAD(P)H + CO2 (EC 1.1.1.170)
14. H+ + zymosterone + NADPH => zymosterol + NADP+ (EC 1.1.1.270)

Pathway name: zymosterol biosynthesis

Identifier: PWY-6074
Pathway class: Sterol Biosynthesis
Part of: superpathway of ergosterol biosynthesis I; cholesterol biosynthesis III (via desmosterol); superpathway of cholesterol biosynthesis
Linked pathways: lanosterol -> lanosterol biosynthesis
Expected taxonomic range: Myxococcales; Opisthokonta
References: PMID 14638499, 11815273, 8561481

Summary (from the reference record of this pathway):
zymosterol is an intermediate in the biosynthesis of both ergosterol, a major constituent of the fungal plasma membrane [PMID 8561481], and cholesterol, the homologous component in mammalian membranes. cholesterol and ergosterol share most of their biosynthetic pathway, with differences only in the part of the pathway that is downstream of zymosterol.

In the first part of this pathway, starting at lanosterol, a sequence of two enzymatic reactions, involving cytochrome P450 51, and C-14 sterol reductase, converts this tetracyclic triterpenoid to the sterol intermediate 4,4-dimethylzymosterol. In the second part of the pathway, a set of three enzymes removes two methyl groups from the A ring of 4,4-dimethylzymosterol, resulting in formation of zymosterol.

The demethylation sequence starts with C-4 methyl sterol oxidase. This enzyme acts in three steps - it first adds a hydroxyl group to the methyl carbon, converting it to a hydroxylmethyl group. It continues by oxidation of the hydroxyl moiety resulting in a formyl group, and ends with the addition of a second hydroxyl group, generating a carboxyl group. This carboxyl is then removed by the second enzyme, C-3 sterol dehydrogenase. In the process of decarboxylation, a hydroxyl group attached to another carbon of the sterol ring is oxidized to a keto group, and in order to complete this cycle, the third enzyme, 3-keto sterol reductase, restores it back to the initial hydroxyl group.

When the first cycle is complete, 4,4-dimethylzymosterol has been converted to 4α-methyl-zymosterol, which is the substrate for a second round of activity. When the second cycle is complete, 4α-methyl-zymosterol has been converted to zymosterol.

This pathway has been the subject of intensive investigation as a target of antifungal drugs [PMID 11815273]. cytochrome P450 51, a member of the cytochrome P450 family encoded by the ERG11 gene, is the major target of azole antifungal drugs [PMID 14638499].
